Transferases: transferring one-carbon groups (EC 2.1) in the metabolic network rhea_BACSU of Bacillus subtilis (strain 168)

- ornithine carbamoyltransferase: carbamoyl phosphate + L-ornithine <=> H(+) + L-citrulline + phosphate [generic compartment 1]. Genes: argF. EC 2.1.3.3
- homocysteine S-methyltransferase: L-homocysteine + S-methyl-L-methionine <=> H(+) + 2 L-methionine [generic compartment 1]. Genes: ybgG or samT. EC 2.1.1.10
- 5-methyltetrahydropteroyltriglutamate--homocysteine S-methyltransferase: tetrahydropteroyltri-L-glutamate + L-methionine <=> L-homocysteine + 5-methyltetrahydropteroyltri-L-glutamate [generic compartment 1]. Genes: metE. EC 2.1.1.14
- DNA (cytosine-5-)-methyltransferase: a 2'-deoxycytidine in DNA + S-adenosyl-L-methionine <=> a 5-methyl-2'-deoxycytidine in DNA + S-adenosyl-L-homocysteine [generic compartment 1]. Genes: mtbP or bsuMA or bsuMB. EC 2.1.1.37
- phosphoribosylglycinamide formyltransferase 1: N(2)-formyl-N(1)-(5-phospho-beta-D-ribosyl)glycinamide + (6S)-5,6,7,8-tetrahydrofolate + H(+) <=> N(1)-(5-phospho-beta-D-ribosyl)glycinamide + (6R)-10-formyltetrahydrofolate [generic compartment 1]. Genes: purN. EC 2.1.2.2
- site-specific DNA-methyltransferase (adenine-specific): a 2'-deoxyadenosine in DNA + S-adenosyl-L-methionine <=> an N(6)-methyl-2'-deoxyadenosine in DNA + S-adenosyl-L-homocysteine [generic compartment 1]. Genes: yeeA. EC 2.1.1.72
- methylenetetrahydrofolate--tRNA-(uracil(54)-C(5))-methyltransferase [NAD(P)H-oxidizing]: 5-methyluridine(54) in tRNA + (6S)-5,6,7,8-tetrahydrofolate + NAD(+) <=> uridine(54) in tRNA + NADH + (6R)-5,10-methylene-5,6,7,8-tetrahydrofolate [generic compartment 1]. Genes: trmFO. EC 2.1.1.74
- aminomethyltransferase: N(6)-[(R)-dihydrolipoyl]-L-lysyl-[protein] + (6R)-5,10-methylene-5,6,7,8-tetrahydrofolate + NH4(+) <=> N(6)-[(R)-S(8)-aminomethyldihydrolipoyl]-L-lysyl-[protein] + (6S)-5,6,7,8-tetrahydrofolate [generic compartment 1]. Genes: gcvT. EC 2.1.2.10
- tRNA 5-(aminomethyl)-2-thiouridylate-methyltransferase: 5-methylaminomethyl-2-thiouridine(34) in tRNA + S-adenosyl-L-homocysteine <=> 5-aminomethyl-2-thiouridine(34) in tRNA + S-adenosyl-L-methionine [generic compartment 1]. Genes: ytqB. EC 2.1.1.61
- 16S rRNA (adenine(1518)-N(6)/adenine(1519)-N(6))-dimethyltransferase: adenosine(1518)/adenosine(1519) in 16S rRNA + 4 S-adenosyl-L-methionine <=> N(6)-dimethyladenosine(1518)/N(6)-dimethyladenosine(1519) in 16S rRNA + 4 S-adenosyl-L-homocysteine [generic compartment 1]. Genes: rsmA. EC 2.1.1.182
- methylated-DNA--[protein]-cysteine S-methyltransferase: L-cysteinyl-[protein] + a 6-O-methyl-2'-deoxyguanosine in DNA <=> S-methyl-L-cysteinyl-[protein] + a 2'-deoxyguanosine in DNA [generic compartment 1]. Genes: adaB or ogt. EC 2.1.1.63
- methionyl-tRNA formyltransferase: N-formyl-L-methionyl-tRNA(fMet) + (6S)-5,6,7,8-tetrahydrofolate <=> L-methionyl-tRNA(fMet) + (6R)-10-formyltetrahydrofolate [generic compartment 1]. Genes: fmt. EC 2.1.2.9
- protein-glutamate O-methyltransferase: L-glutamyl-[protein] + S-adenosyl-L-methionine <=> [protein]-L-glutamate 5-O-methyl ester + S-adenosyl-L-homocysteine [generic compartment 1]. Genes: cheR. EC 2.1.1.80
- tRNA (guanine(37)-N(1))-methyltransferase: guanosine(37) in tRNA + S-adenosyl-L-methionine <=> N(1)-methylguanosine(37) in tRNA + S-adenosyl-L-homocysteine [generic compartment 1]. Genes: trmD. EC 2.1.1.228
- 23S rRNA (uracil(747)-C(5))-methyltransferase: uridine(747) in 23S rRNA + S-adenosyl-L-methionine <=> 5-methyluridine(747) in 23S rRNA + S-adenosyl-L-homocysteine [generic compartment 1]. Genes: rlmCD. EC 2.1.1.189
- demethylmenaquinone methyltransferase: a menaquinol + S-adenosyl-L-homocysteine <=> a 2-demethylmenaquinol + S-adenosyl-L-methionine [generic compartment 1]. Genes: menG. EC 2.1.1.163
- tRNA (guanine(46)-N(7))-methyltransferase: N(7)-methylguanosine(46) in tRNA + S-adenosyl-L-homocysteine <=> guanosine(46) in tRNA + S-adenosyl-L-methionine [generic compartment 1]. Genes: trmB. EC 2.1.1.33
- 16S rRNA (cytosine(967)-C(5))-methyltransferase: 5-methylcytidine(967) in 16S rRNA + S-adenosyl-L-homocysteine <=> cytidine(967) in 16S rRNA + S-adenosyl-L-methionine [generic compartment 1]. Genes: rsmB. EC 2.1.1.176
- 23S rRNA (pseudouridine(1915)-N(3))-methyltransferase: pseudouridine(1915) in 23S rRNA + S-adenosyl-L-methionine <=> N(3)-methylpseudouridine(1915) in 23S rRNA + S-adenosyl-L-homocysteine [generic compartment 1]. Genes: rlmH. EC 2.1.1.177
- peptide chain release factor N(5)-glutamine methyltransferase: L-glutaminyl-[peptide chain release factor] + S-adenosyl-L-methionine <=> N(5)-methyl-L-glutaminyl-[peptide chain release factor] + S-adenosyl-L-homocysteine [generic compartment 1]. Genes: prmC. EC 2.1.1.297
- 23S rRNA (uracil(1939)-C(5))-methyltransferase: 5-methyluridine(1939) in 23S rRNA + S-adenosyl-L-homocysteine <=> uridine(1939) in 23S rRNA + S-adenosyl-L-methionine [generic compartment 1]. Genes: rlmCD. EC 2.1.1.190
- 23S rRNA (adenine(2503)-C(2))-methyltransferase: 2 oxidized [2Fe-2S]-[ferredoxin] + 2-methyladenosine(2503) in 23S rRNA + S-adenosyl-L-homocysteine + 5'-deoxyadenosine + L-methionine <=> 2 reduced [2Fe-2S]-[ferredoxin] + adenosine(2503) in 23S rRNA + 2 S-adenosyl-L-methionine [generic compartment 1]. Genes: rlmN. EC 2.1.1.192
- 16S rRNA (uracil(1498)-N(3))-methyltransferase: N(3)-methyluridine(1498) in 16S rRNA + S-adenosyl-L-homocysteine <=> uridine(1498) in 16S rRNA + S-adenosyl-L-methionine [generic compartment 1]. Genes: rsmE. EC 2.1.1.193
- 16S rRNA (cytidine(1402)-2'-O)-methyltransferase: 2'-O-methylcytidine(1402) in 16S rRNA + S-adenosyl-L-homocysteine <=> cytidine(1402) in 16S rRNA + S-adenosyl-L-methionine [generic compartment 1]. Genes: rsmI. EC 2.1.1.198
- 16S rRNA (cytosine(1402)-N(4))-methyltransferase: cytidine(1402) in 16S rRNA + S-adenosyl-L-methionine <=> N(4)-methylcytidine(1402) in 16S rRNA + S-adenosyl-L-homocysteine [generic compartment 1]. Genes: rsmH. EC 2.1.1.199
- tRNA (cytidine(34)-2'-O)-methyltransferase: cytidine(34) in tRNA + S-adenosyl-L-methionine <=> 2'-O-methylcytidine(34) in tRNA + S-adenosyl-L-homocysteine [generic compartment 1]. Genes: trmL. EC 2.1.1.207
- tRNA (cytidine(34)-2'-O)-methyltransferase: 5-carboxymethylaminomethyluridine(34) in tRNA(Leu) + S-adenosyl-L-methionine <=> 5-carboxymethylaminomethyl-2'-O-methyluridine(34) in tRNA(Leu) + S-adenosyl-L-homocysteine [generic compartment 1]. Genes: trmL. EC 2.1.1.207
- tRNA (adenine(22)-N(1))-methyltransferase: adenosine(22) in tRNA + S-adenosyl-L-methionine <=> N(1)-methyladenosine(22) in tRNA + S-adenosyl-L-homocysteine [generic compartment 1]. Genes: trmK. EC 2.1.1.217
- 23S rRNA (adenine(2503)-C(2))-methyltransferase: 2 oxidized [2Fe-2S]-[ferredoxin] + 2-methyladenosine(37) in tRNA + S-adenosyl-L-homocysteine + 5'-deoxyadenosine + L-methionine <=> 2 reduced [2Fe-2S]-[ferredoxin] + adenosine(37) in tRNA + 2 S-adenosyl-L-methionine [generic compartment 1]. Genes: rlmN. EC 2.1.1.192
- methylated-DNA--[protein]-cysteine S-methyltransferase: L-cysteinyl-[protein] + a 4-O-methyl-thymidine in DNA <=> S-methyl-L-cysteinyl-[protein] + a thymidine in DNA [generic compartment 1]. Genes: adaB or ogt. EC 2.1.1.63
- acetyl-CoA carboxytransferase: N(6)-biotinyl-L-lysyl-[protein] + malonyl-CoA <=> N(6)-carboxybiotinyl-L-lysyl-[protein] + acetyl-CoA [generic compartment 1]. Genes: accA or accD. EC 2.1.3.15
- methylphosphotriester-DNA--[protein]-cysteine S-methyltransferase: L-cysteinyl-[protein] + (2'-deoxyribonucleoside 5'-methylphosphotriester)-DNA <=> S-methyl-L-cysteinyl-[protein] + 2'-deoxyribonucleotide-DNA [generic compartment 1]. Genes: adaA. EC 2.1.1.n11
- methylenetetrahydrofolate--tRNA-(uracil(54)-C(5))-methyltransferase [NAD(P)H-oxidizing]: 5-methyluridine(54) in tRNA + (6S)-5,6,7,8-tetrahydrofolate + NADP(+) <=> uridine(54) in tRNA + (6R)-5,10-methylene-5,6,7,8-tetrahydrofolate + NADPH [generic compartment 1]. Genes: trmFO. EC 2.1.1.74
- glycine hydroxymethyltransferase: (6S)-5,6,7,8-tetrahydrofolate + L-serine <=> (6R)-5,10-methylene-5,6,7,8-tetrahydrofolate + glycine + H2O [generic compartment 1]. Genes: glyA. EC 2.1.2.1
- 3-methyl-2-oxobutanoate hydroxymethyltransferase: (6S)-5,6,7,8-tetrahydrofolate + 2-dehydropantoate <=> (6R)-5,10-methylene-5,6,7,8-tetrahydrofolate + 3-methyl-2-oxobutanoate + H2O [generic compartment 1]. Genes: panB. EC 2.1.2.11
- thymidylate synthase: (6R)-5,10-methylene-5,6,7,8-tetrahydrofolate + dUMP <=> dTMP + 7,8-dihydrofolate [generic compartment 1]. Genes: thyA or thyB. EC 2.1.1.45
- phosphoribosylaminoimidazolecarboxamide formyltransferase: 5-amino-1-(5-phospho-beta-D-ribosyl)imidazole-4-carboxamide + (6R)-10-formyltetrahydrofolate <=> (6S)-5,6,7,8-tetrahydrofolate + 5-formamido-1-(5-phospho-D-ribosyl)imidazole-4-carboxamide [generic compartment 1]. Genes: purH. EC 2.1.2.3
- uroporphyrinogen-III C-methyltransferase: 2 S-adenosyl-L-homocysteine + precorrin-2 + H(+) <=> 2 S-adenosyl-L-methionine + uroporphyrinogen III [generic compartment 1]. Genes: nasF or sumT. EC 2.1.1.107
- aspartate carbamoyltransferase: L-aspartate + carbamoyl phosphate <=> N-carbamoyl-L-aspartate + H(+) + phosphate [generic compartment 1]. Genes: pyrB. EC 2.1.3.2
